Fatty acid biosynthesis - Malus domestica (apple)
KEGG pathway mdm00061
Organism: Malus domestica (apple) (Eukaryotes > Plants > Eudicots > Rose family)
Derived from the reference map by orthology, which does not show that the pathway is active here.
Class: Metabolism > Lipid metabolism

Fatty acid biosynthesis, elongation (module M00083, complete in this genome)
Step 1: Acetyl-[acyl-carrier protein] + Malonyl-[acyl-carrier protein] => Acetoacetyl-[acp]. Reaction R04355. No gene is listed for this step.
Step 2: Acetoacetyl-[acp] <=> (3R)-3-Hydroxybutanoyl-[acyl-carrier protein]. (3R)-3-Hydroxybutanoyl-[acyl-carrier protein] + NADP+ <=> Acetoacetyl-[acp] + NADPH + H+ (R04533, EC 1.1.1.100). Catalysed by 3-oxoacyl-[acyl-carrier protein] reductase: 103414842, 103429415.
Step 3: (3R)-3-Hydroxybutanoyl-[acyl-carrier protein] <=> But-2-enoyl-[acyl-carrier protein]. Reaction R04428. No gene is listed for this step.
Step 4: But-2-enoyl-[acyl-carrier protein] <=> Butyryl-[acp]. Butyryl-[acp] + NADP+ <=> But-2-enoyl-[acyl-carrier protein] + NADPH + H+ (R04430, EC 1.3.1.-). Catalysed by mitochondrial enoyl-[acyl-carrier protein] reductase / trans-2-enoyl-CoA reductase: 103407762.
Step 5: Butyryl-[acp] + Malonyl-[acyl-carrier protein] => 3-Oxohexanoyl-[acp]. Reaction R04952. No gene is listed for this step.
Step 6: 3-Oxohexanoyl-[acp] <=> (3R)-3-Hydroxyhexanoyl-[acyl-carrier protein]. (3R)-3-Hydroxyhexanoyl-[acyl-carrier protein] + NADP+ <=> 3-Oxohexanoyl-[acp] + NADPH + H+ (R04953, EC 1.1.1.100). Catalysed by 3-oxoacyl-[acyl-carrier protein] reductase: 103414842, 103429415.
Step 7: (3R)-3-Hydroxyhexanoyl-[acyl-carrier protein] <=> trans-Hex-2-enoyl-[acp]. Reaction R04954. No gene is listed for this step.
Step 8: trans-Hex-2-enoyl-[acp] <=> Hexanoyl-[acp]. Hexanoyl-[acp] + NADP+ <=> trans-Hex-2-enoyl-[acp] + NADPH + H+ (R04956, EC 1.3.1.-). Catalysed by mitochondrial enoyl-[acyl-carrier protein] reductase / trans-2-enoyl-CoA reductase: 103407762.
Step 9: Hexanoyl-[acp] + Malonyl-[acyl-carrier protein] => 3-Oxooctanoyl-[acp]. Reaction R04957. No gene is listed for this step.
Step 10: 3-Oxooctanoyl-[acp] <=> (3R)-3-Hydroxyoctanoyl-[acyl-carrier protein]. (3R)-3-Hydroxyoctanoyl-[acyl-carrier protein] + NADP+ <=> 3-Oxooctanoyl-[acp] + NADPH + H+ (R04536, EC 1.1.1.100). Catalysed by 3-oxoacyl-[acyl-carrier protein] reductase: 103414842, 103429415.
Step 11: (3R)-3-Hydroxyoctanoyl-[acyl-carrier protein] <=> trans-Oct-2-enoyl-[acp]. Reaction R04537. No gene is listed for this step.
Step 12: trans-Oct-2-enoyl-[acp] <=> Octanoyl-[acp]. Octanoyl-[acp] + NADP+ <=> trans-Oct-2-enoyl-[acp] + NADPH + H+ (R04959, EC 1.3.1.-). Catalysed by mitochondrial enoyl-[acyl-carrier protein] reductase / trans-2-enoyl-CoA reductase: 103407762.
Step 13: Octanoyl-[acp] + Malonyl-[acyl-carrier protein] => 3-Oxodecanoyl-[acp]. Reaction R04960. No gene is listed for this step.
Step 14: 3-Oxodecanoyl-[acp] <=> (3R)-3-Hydroxydecanoyl-[acyl-carrier protein]. (3R)-3-Hydroxydecanoyl-[acyl-carrier protein] + NADP+ <=> 3-Oxodecanoyl-[acp] + NADPH (R04534, EC 1.1.1.100). Catalysed by 3-oxoacyl-[acyl-carrier protein] reductase: 103414842, 103429415.
Step 15: (3R)-3-Hydroxydecanoyl-[acyl-carrier protein] <=> trans-Dec-2-enoyl-[acp]. Reaction R04535. No gene is listed for this step.
Step 16: trans-Dec-2-enoyl-[acp] <=> Decanoyl-[acp]. Decanoyl-[acp] + NADP+ <=> trans-Dec-2-enoyl-[acp] + NADPH + H+ (R04962, EC 1.3.1.-). Catalysed by mitochondrial enoyl-[acyl-carrier protein] reductase / trans-2-enoyl-CoA reductase: 103407762.
Step 17: Decanoyl-[acp] + Malonyl-[acyl-carrier protein] => 3-Oxododecanoyl-[acp]. Reaction R04963. No gene is listed for this step.
Step 18: 3-Oxododecanoyl-[acp] <=> (3R)-3-Hydroxydodecanoyl-[acyl-carrier protein]. (3R)-3-Hydroxydodecanoyl-[acyl-carrier protein] + NADP+ <=> 3-Oxododecanoyl-[acp] + NADPH + H+ (R04964, EC 1.1.1.100). Catalysed by 3-oxoacyl-[acyl-carrier protein] reductase: 103414842, 103429415.
Step 19: (3R)-3-Hydroxydodecanoyl-[acyl-carrier protein] <=> trans-Dodec-2-enoyl-[acp]. Reaction R04965. No gene is listed for this step.
Step 20: trans-Dodec-2-enoyl-[acp] <=> Dodecanoyl-[acyl-carrier protein]. Dodecanoyl-[acyl-carrier protein] + NADP+ <=> trans-Dodec-2-enoyl-[acp] + NADPH + H+ (R04725, EC 1.3.1.-). Catalysed by mitochondrial enoyl-[acyl-carrier protein] reductase / trans-2-enoyl-CoA reductase: 103407762.
Step 21: Dodecanoyl-[acyl-carrier protein] + Malonyl-[acyl-carrier protein] => 3-Oxotetradecanoyl-[acp]. Reaction R04726. No gene is listed for this step.
Step 22: 3-Oxotetradecanoyl-[acp] <=> (3R)-3-Hydroxytetradecanoyl-[acyl-carrier protein]. (3R)-3-Hydroxytetradecanoyl-[acyl-carrier protein] + NADP+ <=> 3-Oxotetradecanoyl-[acp] + NADPH + H+ (R04566, EC 1.1.1.100). Catalysed by 3-oxoacyl-[acyl-carrier protein] reductase: 103414842, 103429415.
Step 23: (3R)-3-Hydroxytetradecanoyl-[acyl-carrier protein] <=> trans-Tetradec-2-enoyl-[acp]. Reaction R04568. No gene is listed for this step.
Step 24: trans-Tetradec-2-enoyl-[acp] <=> Tetradecanoyl-[acp]. Tetradecanoyl-[acp] + NADP+ <=> trans-Tetradec-2-enoyl-[acp] + NADPH + H+ (R04967, EC 1.3.1.-). Catalysed by mitochondrial enoyl-[acyl-carrier protein] reductase / trans-2-enoyl-CoA reductase: 103407762.
Step 25: Tetradecanoyl-[acp] + Malonyl-[acyl-carrier protein] => 3-Oxohexadecanoyl-[acp]. Reaction R04968. No gene is listed for this step.
Step 26: 3-Oxohexadecanoyl-[acp] <=> (3R)-3-Hydroxypalmitoyl-[acyl-carrier protein]. (3R)-3-Hydroxypalmitoyl-[acyl-carrier protein] + NADP+ <=> 3-Oxohexadecanoyl-[acp] + NADPH + H+ (R04543, EC 1.1.1.100). Catalysed by 3-oxoacyl-[acyl-carrier protein] reductase: 103414842, 103429415.
Step 27: (3R)-3-Hydroxypalmitoyl-[acyl-carrier protein] <=> trans-Hexadec-2-enoyl-[acp]. Reaction R04544. No gene is listed for this step.
Step 28: trans-Hexadec-2-enoyl-[acp] <=> Hexadecanoyl-[acp]. Hexadecanoyl-[acp] + NADP+ <=> trans-Hexadec-2-enoyl-[acp] + NADPH + H+ (R04970, EC 1.3.1.-). Catalysed by mitochondrial enoyl-[acyl-carrier protein] reductase / trans-2-enoyl-CoA reductase: 103407762.

Further reactions
- Acetyl-CoA <=> Malonyl-CoA. ATP + Acetyl-CoA + HCO3- <=> ADP + Orthophosphate + Malonyl-CoA (R00742, EC 6.4.1.2). Catalysed by acetyl-CoA carboxylase, biotin carboxylase subunit: 103416903, 103427253, 103453644, 114821664; acetyl-CoA carboxylase carboxyl transferase subunit alpha: 103419374, 103450531; acetyl-CoA carboxylase carboxyl transferase subunit beta: accD (71430836); acetyl-CoA carboxylase biotin carboxyl carrier protein: 103442406, 114819114; acetyl-CoA carboxylase / biotin carboxylase 1: 103420422, 103438249.
- Acetyl-CoA + Malonyl-[acyl-carrier protein] => Acetoacetyl-[acp]. Acetyl-CoA + Malonyl-[acyl-carrier protein] <=> Acetoacetyl-[acp] + CoA + CO2 (R10707, EC 2.3.1.180). Catalysed by 3-oxoacyl-[acyl-carrier-protein] synthase III: 103421601.
- Hexadecanoic acid => Palmitoyl-CoA. ATP + Hexadecanoic acid + CoA <=> AMP + Palmitoyl-CoA + Diphosphate (R01280, EC 6.2.1.3). Catalysed by long-chain-fatty-acid---CoA ligase: 103404405, 103405061, 103411515, 103428271, 103429387, 103443015, 103443401, 103443403, 103449797, 103450636, 103453103, 103454088, 114824794.
- 3-Oxoacyl-[acyl-carrier protein] <=> (3R)-3-Hydroxyacyl-[acyl-carrier protein]. (3R)-3-Hydroxyacyl-[acyl-carrier protein] + NADP+ <=> 3-Oxoacyl-[acyl-carrier protein] + NADPH + H+ (R02767, EC 1.1.1.100). Catalysed by 3-oxoacyl-[acyl-carrier protein] reductase: 103414842, 103429415.
- trans-2,3-Dehydroacyl-[acyl-carrier protein] <=> Acyl-[acyl-carrier protein]. Acyl-[acyl-carrier protein] + NADP+ <=> trans-2,3-Dehydroacyl-[acyl-carrier protein] + NADPH + H+ (R01404, EC 1.3.1.-). Catalysed by mitochondrial enoyl-[acyl-carrier protein] reductase / trans-2-enoyl-CoA reductase: 103407762.
- 3-Oxostearoyl-[acp] <=> (3R)-3-Hydroxyoctadecanoyl-[acyl-carrier protein]. 3-Oxostearoyl-[acp] + NADPH + H+ <=> (3R)-3-Hydroxyoctadecanoyl-[acyl-carrier protein] + NADP+ (R07763, EC 1.1.1.100). Catalysed by 3-oxoacyl-[acyl-carrier protein] reductase: 103414842, 103429415.
- Oleoyl-[acyl-carrier protein] => (9Z)-Octadecenoic acid. Oleoyl-[acyl-carrier protein] + H2O <=> Acyl-carrier protein + (9Z)-Octadecenoic acid (R02814, EC 3.1.2.14). Catalysed by fatty acyl-ACP thioesterase A: 103435859.
- Octadecanoyl-[acyl-carrier protein] => Octadecanoic acid. Octadecanoyl-[acyl-carrier protein] + H2O <=> Acyl-carrier protein + Octadecanoic acid (R08163, EC 3.1.2.14). Catalysed by fatty acyl-ACP thioesterase A: 103435859.
- Octanoyl-[acp] => Octanoic acid. Octanoyl-[acp] + H2O <=> Acyl-carrier protein + Octanoic acid (R08157, EC 3.1.2.21). Catalysed by fatty acyl-ACP thioesterase B: 103448739, 103455000.
- Decanoyl-[acp] => Decanoic acid. Decanoyl-[acp] + H2O <=> Acyl-carrier protein + Decanoic acid (R08158, EC 3.1.2.21). Catalysed by fatty acyl-ACP thioesterase B: 103448739, 103455000.
- Dodecanoyl-[acyl-carrier protein] => Dodecanoic acid. Dodecanoyl-[acyl-carrier protein] + H2O <=> Acyl-carrier protein + Dodecanoic acid (R04014, EC 3.1.2.14, 3.1.2.21). Catalysed by fatty acyl-ACP thioesterase B: 103448739, 103455000.
- Tetradecanoyl-[acp] => Tetradecanoic acid. Tetradecanoyl-[acp] + H2O <=> Acyl-carrier protein + Tetradecanoic acid (R08159, EC 3.1.2.14). Catalysed by fatty acyl-ACP thioesterase B: 103448739, 103455000.
- Hexadecanoyl-[acp] => Hexadecanoic acid. Hexadecanoyl-[acp] + H2O <=> Acyl-carrier protein + Hexadecanoic acid (R01706, EC 3.1.2.14). Catalysed by fatty acyl-ACP thioesterase B: 103448739, 103455000.
- Hexadecenoyl-[acyl-carrier protein] => (9Z)-Hexadecenoic acid. Hexadecenoyl-[acyl-carrier protein] + H2O <=> Acyl-carrier protein + (9Z)-Hexadecenoic acid (R08162, EC 3.1.2.14). Catalysed by fatty acyl-ACP thioesterase A: 103435859.
- Long-chain fatty acid => Long-chain acyl-CoA. ATP + Long-chain fatty acid + CoA <=> AMP + Diphosphate + Long-chain acyl-CoA (R00390, EC 6.2.1.3). Catalysed by long-chain-fatty-acid---CoA ligase: 103404405, 103405061, 103411515, 103428271, 103429387, 103443015, 103443401, 103443403, 103449797, 103450636, 103453103, 103454088, 114824794.
- Malonate => Malonyl-CoA. ATP + Malonate + CoA <=> AMP + Diphosphate + Malonyl-CoA (R12300, EC 6.2.1.76, 6.2.1.-). Catalysed by malonyl-CoA/methylmalonyl-CoA synthetase: 103405442.
- Long-chain acyl-[acyl-carrier protein] => Long-chain fatty acid. Long-chain acyl-[acyl-carrier protein] + H2O <=> Acyl-carrier protein + Long-chain fatty acid (R12329, EC 3.1.2.14, 3.1.2.21). Catalysed by fatty acyl-ACP thioesterase B: 103448739, 103455000; fatty acyl-ACP thioesterase A: 103435859.

Modules complete in this genome
- beta-Oxidation, acyl-CoA synthesis (M00086)
- Fatty acid biosynthesis, elongation (M00083)
